A KEGG organism pathway
Organism: Mycolicibacterium gilvum PYR-GCK (Prokaryotes > Bacteria > Actinomycetota > Mycolicibacterium)
Projected from a reference pathway through KEGG orthologs, so not all of it need apply to this organism.

## Reaction sequence 1
1) Acetyl-CoA + Oxaloacetate <=> Citrate. Citrate + CoA <=> Acetyl-CoA + H2O + Oxaloacetate (R00351, EC 2.3.3.1). Catalysed by citrate synthase: Mflv_1726, Mflv_1729.
2) Citrate <=> cis-Aconitate. Citrate <=> cis-Aconitate + H2O (R01325, EC 4.2.1.3). Catalysed by aconitate hydratase: Mflv_3665.
3) cis-Aconitate <=> Isocitrate. Isocitrate <=> cis-Aconitate + H2O (R01900, EC 4.2.1.3). Catalysed by aconitate hydratase: Mflv_3665.
4) Isocitrate => Glyoxylate. Isocitrate <=> Succinate + Glyoxylate (R00479, EC 4.1.3.1). Catalysed by isocitrate/methylisocitrate lyase: Mflv_0107, Mflv_3260.
5) Acetyl-CoA + Glyoxylate <=> (S)-Malate. (S)-Malate + CoA <=> Acetyl-CoA + H2O + Glyoxylate (R00472, EC 2.3.3.9). Catalysed by malate synthase: Mflv_3367.
6) (S)-Malate <=> Oxaloacetate. (S)-Malate + NAD+ <=> Oxaloacetate + NADH + H+ (R00342, EC 1.1.1.37). Catalysed by malate dehydrogenase: Mflv_3339.

## Reaction sequence 2
1) Propanoyl-CoA => (S)-Methylmalonyl-CoA. ATP + Propanoyl-CoA + HCO3- <=> ADP + Orthophosphate + (S)-Methylmalonyl-CoA (R01859, EC 6.4.1.3). Catalysed by acetyl-CoA/propionyl-CoA/long-chain acyl-CoA carboxylase, biotin carboxylase, biotin carboxyl carrier protein: Mflv_4784; acetyl-CoA/propionyl-CoA carboxylase carboxyl transferase subunit: Mflv_2775; propionyl-CoA/long-chain acyl-CoA carboxylase carboxyl transferase subunit: Mflv_4774; acyl-CoA carboxylase epsilon subunit: Mflv_4775.
2) (S)-Methylmalonyl-CoA => (R)-Methylmalonyl-CoA. (R)-Methylmalonyl-CoA <=> (S)-Methylmalonyl-CoA (R02765, EC 5.1.99.1). Catalysed by methylmalonyl-CoA/ethylmalonyl-CoA epimerase: Mflv_2339.
3) (R)-Methylmalonyl-CoA <=> Succinyl-CoA (R00833, EC 5.4.99.2). Catalysed by methylmalonyl-CoA mutase: Mflv_3649, Mflv_3650; methylmalonyl-CoA mutase, N-terminal domain: Mflv_2387; methylmalonyl-CoA mutase, C-terminal domain: Mflv_2388.

## Further reactions
  Acetyl-CoA => Acetoacetyl-CoA. 2 Acetyl-CoA <=> CoA + Acetoacetyl-CoA (R00238, EC 2.3.1.16, 2.3.1.9). Catalysed by acetyl-CoA C-acetyltransferase: Mflv_0411, Mflv_1347, Mflv_1536, Mflv_1691, Mflv_1808, Mflv_1869, Mflv_2040, Mflv_2340, Mflv_2505, Mflv_3340, Mflv_4356, Mflv_4368, Mflv_4625.
  (2S)-Ethylmalonyl-CoA <=> (2R)-Ethylmalonyl-CoA (R09979, EC 5.1.99.1). Catalysed by methylmalonyl-CoA/ethylmalonyl-CoA epimerase: Mflv_2339.
  2-Phosphoglycolate => Glycolate. 2-Phosphoglycolate + H2O <=> Glycolate + Orthophosphate (R01334, EC 3.1.3.18). Catalysed by phosphoglycolate phosphatase: Mflv_2889.
  Glycolate + Oxygen <=> Glyoxylate + Hydrogen peroxide (R00475, EC 1.1.3.15). Catalysed by glycolate dehydrogenase FAD-linked subunit: Mflv_2230.
  Hydrogen peroxide => Oxygen. 2 Hydrogen peroxide <=> Oxygen + 2 H2O (R00009, EC 1.11.1.6). Catalysed by catalase: Mflv_1308, Mflv_3446.
  Glycine => L-Serine. 5,10-Methylenetetrahydrofolate + Glycine + H2O <=> Tetrahydrofolate + L-Serine (R00945, EC 2.1.2.1). Catalysed by glycine hydroxymethyltransferase: Mflv_2060.
  Glycine => Ammonia. Glycine + Tetrahydrofolate + NAD+ <=> 5,10-Methylenetetrahydrofolate + Ammonia + CO2 + NADH + H+ (R01221, EC 1.4.1.27). Catalysed by glycine cleavage system P protein (glycine dehydrogenase): Mflv_3398; dihydrolipoyl dehydrogenase: Mflv_0114; glycine cleavage system T protein (aminomethyltransferase): Mflv_2939, Mflv_5134; glycine cleavage system H protein: Mflv_3403.
  Oxalate => Formate. Oxalate <=> Formate + CO2 (R00522, EC 4.1.1.2). Catalysed by oxalate decarboxylase: Mflv_4437.
  2-Oxoglutarate + Glyoxylate => 2-Hydroxy-3-oxoadipate. 2-Hydroxy-3-oxoadipate + CO2 <=> 2-Oxoglutarate + Glyoxylate (R00474, EC 2.2.1.5). Catalysed by multifunctional 2-oxoglutarate metabolism enzyme: Mflv_2218.
  Glycolate => Glyoxylate. Glycolate + Acceptor <=> Glyoxylate + Reduced acceptor (R00476, EC 1.1.99.14). Catalysed by glycolate dehydrogenase FAD-linked subunit: Mflv_2230.
  L-Glutamate => L-Glutamine. ATP + L-Glutamate + Ammonia <=> ADP + Orthophosphate + L-Glutamine (R00253, EC 6.3.1.2). Catalysed by glutamine synthetase: Mflv_1300, Mflv_2596, Mflv_2909, Mflv_2928, Mflv_3319, Mflv_4065.
  Hydroxypyruvate <=> 2-Hydroxy-3-oxopropanoate (R01394, EC 5.3.1.22). Catalysed by hydroxypyruvate isomerase: Mflv_2604.
  D-Glycerate => 2-Phospho-D-glycerate. D-Glycerate + ATP <=> 2-Phospho-D-glycerate + ADP (R08572, EC 2.7.1.165). Catalysed by glycerate 2-kinase: Mflv_2944.
  Acetate => Acetyl-CoA. ATP + Acetate + CoA <=> AMP + Diphosphate + Acetyl-CoA (R00235, EC 6.2.1.1). Catalysed by acetyl-CoA synthetase: Mflv_1380, Mflv_4866, Mflv_4983.
  N-Formylderivatives => Formate. 10-Formyltetrahydrofolate + H2O <=> Formate + Tetrahydrofolate (R00944, EC 3.5.1.10). Catalysed by formyltetrahydrofolate deformylase: Mflv_5090.

## Compounds on the reference map, across all species
Oxygen; CO2; Ammonia; Pyruvate; Acetyl-CoA; L-Glutamate; 2-Oxoglutarate; Hydrogen peroxide; Acetate; Oxaloacetate; Glycine; Succinate; Glyoxylate; Formate; L-Glutamine; L-Serine; Succinyl-CoA; Propanoyl-CoA; Glycerone phosphate; Butanoyl-CoA; (S)-Malate; Citrate; Glycolate; Hydroxypyruvate; 3-Phospho-D-glycerate; Oxalate; D-Glycerate; Glycolaldehyde; Isocitrate; Oxalyl-CoA; Acetoacetyl-CoA; cis-Aconitate; meso-Tartaric acid; 2-Phospho-D-glycerate; (S)-Methylmalonyl-CoA; Formyl-CoA; Crotonoyl-CoA; Pentanoyl-CoA; (R,R)-Tartaric acid; Dihydroxyfumarate; 2-Phosphoglycolate; 4-Hydroxy-2-oxoglutarate; 2-Hydroxy-3-oxopropanoate; D-Ribulose 1,5-bisphosphate; (R)-Methylmalonyl-CoA; Ethylene glycol; Mesaconate; 3-Ethylmalate; 3-Oxalomalate; 3-Propylmalate; Formyl phosphate; 2-Hydroxy-3-oxoadipate; 2-Hydroxy-3-oxosuccinate; trans-2,3-Epoxysuccinate; (R)-3-Hydroxybutanoyl-CoA; L-threo-3-Methylaspartate; L-Malyl-CoA; L-erythro-3-Methylmalyl-CoA; 2-Methylfumaryl-CoA; N-Formylderivatives; (2S)-Ethylmalonyl-CoA; (2S)-Methylsuccinyl-CoA; (2R)-Ethylmalonyl-CoA; D-Ribulose 1-phosphate

The pathway described above: Glyoxylate and dicarboxylate metabolism - Mycolicibacterium gilvum PYR-GCK
KEGG pathway mgi00630
Class: Metabolism > Carbohydrate metabolism

## Modules complete in this genome
  Glyoxylate cycle (M00012)
  Propanoyl-CoA metabolism, propanoyl-CoA => succinyl-CoA (M00741)
  Glycine cleavage system (M00621)

## Related pathways
  Glycolysis / Gluconeogenesis; Citrate cycle (TCA cycle); Pentose phosphate pathway; Ascorbate and aldarate metabolism; Fatty acid degradation; Purine metabolism; Alanine, aspartate and glutamate metabolism; Glycine, serine and threonine metabolism; Pyruvate metabolism; Carbon fixation by Calvin cycle; Vitamin B6 metabolism; Nitrogen metabolism
